A KEGG organism pathway
Organism: Roseinatronobacter bogoriensis subsp. barguzinensis (Prokaryotes > Bacteria > Alphaproteobacteria > Roseinatronobacter)
Genes are placed on KEGG's reference pathway by orthology. The organism may not use every step.

[Reaction sequence 1]
(1) L-Glutamate => gamma-L-Glutamyl-L-cysteine. ATP + L-Glutamate + L-Cysteine <=> ADP + Orthophosphate + gamma-L-Glutamyl-L-cysteine (R00894, EC 6.3.2.2). Catalysed by glutamate---cysteine ligase: BG454_04370; glutamate---cysteine ligase / carboxylate-amine ligase: BG454_09650.
(2) gamma-L-Glutamyl-L-cysteine => Glutathione. ATP + gamma-L-Glutamyl-L-cysteine + Glycine <=> ADP + Orthophosphate + Glutathione (R00497, EC 6.3.2.3). Catalysed by glutathione synthase: BG454_11660.

[Further reactions]
  5-Oxoproline => L-Glutamate. ATP + 5-Oxoproline + 2 H2O <=> ADP + Orthophosphate + L-Glutamate (R00251, EC 3.5.2.9). Catalysed by 5-oxoprolinase (ATP-hydrolysing) subunit A: BG454_16015; 5-oxoprolinase (ATP-hydrolysing) subunit C: BG454_16010.
  NADPH + Glutathione disulfide => NADP+ + Glutathione. 2 Glutathione + NADP+ <=> Glutathione disulfide + NADPH + H+ (R00115, EC 1.8.1.7). Catalysed by glutathione reductase (NADPH): BG454_08670.
  Glutathione => Glutathione disulfide. Hydrogen peroxide + 2 Glutathione <=> Glutathione disulfide + 2 H2O (R00274, EC 1.11.1.9). Catalysed by glutathione peroxidase: BG454_06235.
  Glutathione => Cys-Gly + L-Glutamate. Glutathione + H2O <=> Cys-Gly + L-Glutamate (R00494, EC 3.4.19.13). Catalysed by gamma-glutamyltranspeptidase / glutathione hydrolase: ggt (BG454_17510), BG454_05445.
  Cys-Gly => Glycine + L-Cysteine. Cys-Gly + H2O <=> L-Cysteine + Glycine (R00899, EC 3.4.11.1, 3.4.11.2). Catalysed by leucyl aminopeptidase: BG454_12535, BG454_01280; aminopeptidase N: BG454_09115.
  Glutathione + L-Amino acid => (5-L-Glutamyl)-L-amino acid + Cys-Gly. Glutathione + L-Amino acid <=> Cys-Gly + (5-L-Glutamyl)-L-amino acid (R01262, EC 2.3.2.2). Catalysed by gamma-glutamyltranspeptidase / glutathione hydrolase: ggt, BG454_05445.
  RX + Glutathione => R-S-Glutathione. RX + Glutathione <=> Halide + R-S-Glutathione (R03522, EC 2.5.1.18). Catalysed by glutathione S-transferase: BG454_16170, BG454_12195, BG454_14290, BG454_14575, BG454_11385, BG454_02705.
  R-S-Glutathione => R-S-Cysteinylglycine + L-Glutamate. R-S-Glutathione + H2O <=> R-S-Cysteinylglycine + L-Glutamate (R03916, EC 2.3.2.2). Catalysed by gamma-glutamyltranspeptidase / glutathione hydrolase: ggt, BG454_05445.
  R-S-Cysteinylglycine => S-Substituted L-cysteine + Glycine. R-S-Cysteinylglycine + H2O <=> S-Substituted L-cysteine + Glycine (R04951, EC 3.4.11.1, 3.4.11.2). Catalysed by leucyl aminopeptidase: BG454_12535, BG454_01280; aminopeptidase N: BG454_09115.
  Glutathione <=> Cys-Gly + 5-Oxoproline (R11861, EC 4.3.2.7). Catalysed by glutathione-specific gamma-glutamylcyclotransferase: BG454_10400.
  Glutathione => Glutathione disulfide. 2 Glutathione + ROOH <=> Glutathione disulfide + H2O + ROH (R12578, EC 1.11.1.27). Catalysed by glutaredoxin/glutathione-dependent peroxiredoxin: BG454_06130.
  NADP+ => NADPH. Isocitrate + NADP+ <=> 2-Oxoglutarate + CO2 + NADPH + H+ (R00267, EC 1.1.1.42). Catalysed by isocitrate dehydrogenase: BG454_02785.
  NADP+ => NADPH. beta-D-Glucose 6-phosphate + NADP+ <=> D-Glucono-1,5-lactone 6-phosphate + NADPH + H+ (R02736, EC 1.1.1.363, 1.1.1.49). Catalysed by glucose-6-phosphate 1-dehydrogenase: zwf (BG454_12290).

Name of this pathway: Glutathione metabolism - Roseinatronobacter bogoriensis subsp. barguzinensis
KEGG pathway rbg00480
Class: Metabolism > Metabolism of other amino acids

[Modules complete in this genome]
  Glutathione biosynthesis, glutamate => glutathione (M00118)
